Sulfur metabolism in Acipenser ruthenus

Class: Energy metabolism. Proteins placed by automatic annotation (unreviewed entries).

Member: sulfite oxidase (EC 1.8.3.1). Genes: EOD39_18502 (A0A444V0K1)
  sulfite + O2 + H2O = sulfate + H2O2 [RHEA:24600]
